Clusters of the STRING functional association network
Organism: Streptomyces cellulosae
Each line gives the genes, then the name.

GCA_000721105_00409; GCA_000721105_00410; GCA_000721105_04638; GCA_000721105_05359; GCA_000721105_05360; GCA_000721105_08141 -> Mixed, incl. Antibiotic biosynthesis monooxygenase, and NADPH-dependent FMN reductase
GCA_000721105_00072; GCA_000721105_00840; GCA_000721105_00841; GCA_000721105_00844; GCA_000721105_00845; GCA_000721105_01495; GCA_000721105_01496; GCA_000721105_01577; GCA_000721105_01578; GCA_000721105_01684; GCA_000721105_02286; GCA_000721105_02471; GCA_000721105_03101; GCA_000721105_03102; GCA_000721105_03516; GCA_000721105_03517; GCA_000721105_03995; GCA_000721105_04277; GCA_000721105_04278; GCA_000721105_04279; GCA_000721105_04280; GCA_000721105_04472; GCA_000721105_04607; GCA_000721105_05266; GCA_000721105_05357; GCA_000721105_05358; GCA_000721105_05785; GCA_000721105_05786; GCA_000721105_05787; GCA_000721105_05841; GCA_000721105_05842; GCA_000721105_05843; GCA_000721105_05990; GCA_000721105_06007; GCA_000721105_06855; GCA_000721105_06856; GCA_000721105_06885; GCA_000721105_06947; GCA_000721105_07700; GCA_000721105_07925; GCA_000721105_07926; GCA_000721105_07927; GCA_000721105_08427; GCA_000721105_08428; GCA_000721105_08429; GCA_000721105_08512; GCA_000721105_08634; GCA_000721105_08635; GCA_000721105_08636; GCA_000721105_08638 -> Mixed, incl. Bacterial regulatory helix-turn-helix protein, lysR family, and LysE type translocator
GCA_000721105_00072; GCA_000721105_00840; GCA_000721105_00841; GCA_000721105_00844; GCA_000721105_00845; GCA_000721105_01495; GCA_000721105_01496; GCA_000721105_01577; GCA_000721105_01578; GCA_000721105_01684; GCA_000721105_02286; GCA_000721105_02471; GCA_000721105_03101; GCA_000721105_03102; GCA_000721105_03516; GCA_000721105_03517; GCA_000721105_03995; GCA_000721105_04277; GCA_000721105_04278; GCA_000721105_04279; GCA_000721105_04280; GCA_000721105_04472; GCA_000721105_04607; GCA_000721105_05266; GCA_000721105_05357; GCA_000721105_05358; GCA_000721105_05785; GCA_000721105_05786; GCA_000721105_05787; GCA_000721105_05990; GCA_000721105_06007; GCA_000721105_06855; GCA_000721105_06856; GCA_000721105_06885; GCA_000721105_06947; GCA_000721105_07700; GCA_000721105_08427; GCA_000721105_08428; GCA_000721105_08429; GCA_000721105_08634; GCA_000721105_08635; GCA_000721105_08636; GCA_000721105_08638 -> Mixed, incl. Bacterial regulatory helix-turn-helix protein, lysR family, and LysE type translocator
GCA_000721105_00072; GCA_000721105_00840; GCA_000721105_00841; GCA_000721105_00844; GCA_000721105_00845; GCA_000721105_01577; GCA_000721105_01578; GCA_000721105_01684; GCA_000721105_02286; GCA_000721105_02471; GCA_000721105_03516; GCA_000721105_03517; GCA_000721105_04277; GCA_000721105_04278; GCA_000721105_04279; GCA_000721105_04280; GCA_000721105_04472; GCA_000721105_04607; GCA_000721105_05266; GCA_000721105_05357; GCA_000721105_05358; GCA_000721105_05990; GCA_000721105_06007; GCA_000721105_06855; GCA_000721105_06885; GCA_000721105_06947; GCA_000721105_07700; GCA_000721105_08427; GCA_000721105_08428; GCA_000721105_08429; GCA_000721105_08634; GCA_000721105_08635; GCA_000721105_08636; GCA_000721105_08638 -> Bacterial regulatory helix-turn-helix protein, lysR family, and SnoaL-like domain
GCA_000721105_00072; GCA_000721105_01577; GCA_000721105_01578; GCA_000721105_01684; GCA_000721105_02286; GCA_000721105_02471; GCA_000721105_03516; GCA_000721105_03517; GCA_000721105_04472; GCA_000721105_04607; GCA_000721105_05266; GCA_000721105_05357; GCA_000721105_05358; GCA_000721105_05990; GCA_000721105_06007; GCA_000721105_06855; GCA_000721105_06885; GCA_000721105_06947; GCA_000721105_07700; GCA_000721105_08427; GCA_000721105_08428; GCA_000721105_08429; GCA_000721105_08634; GCA_000721105_08635; GCA_000721105_08636; GCA_000721105_08638 -> Bacterial regulatory helix-turn-helix protein, lysR family, and Response to acid chemical
GCA_000721105_00072; GCA_000721105_01577; GCA_000721105_01578; GCA_000721105_01684; GCA_000721105_02286; GCA_000721105_02471; GCA_000721105_03516; GCA_000721105_03517; GCA_000721105_04472; GCA_000721105_04607; GCA_000721105_05266; GCA_000721105_05357; GCA_000721105_05358; GCA_000721105_05990; GCA_000721105_06007; GCA_000721105_06855; GCA_000721105_06885; GCA_000721105_06947; GCA_000721105_07700 -> Bacterial regulatory helix-turn-helix protein, lysR family
GCA_000721105_00072; GCA_000721105_01684; GCA_000721105_02286; GCA_000721105_02471; GCA_000721105_04472; GCA_000721105_04607; GCA_000721105_05266; GCA_000721105_05990; GCA_000721105_06007; GCA_000721105_06855; GCA_000721105_06885; GCA_000721105_06947; GCA_000721105_07700 -> Bacterial regulatory helix-turn-helix protein, lysR family
GCA_000721105_00072; GCA_000721105_02286; GCA_000721105_05266; GCA_000721105_05990; GCA_000721105_06007; GCA_000721105_06855; GCA_000721105_07700 -> Bacterial regulatory helix-turn-helix protein, lysR family
GCA_000721105_01495; GCA_000721105_01496; GCA_000721105_03101; GCA_000721105_03102; GCA_000721105_03995; GCA_000721105_06856 -> LysE type translocator, and Response to acid chemical
GCA_000721105_05841; GCA_000721105_05842; GCA_000721105_05843; GCA_000721105_07925; GCA_000721105_07926; GCA_000721105_07927; GCA_000721105_08512 -> Mixed, incl. Haemolysin-III related, and Sugar-phosphatase activity
GCA_000721105_00051; GCA_000721105_00786; GCA_000721105_00787; GCA_000721105_00788; GCA_000721105_01848; GCA_000721105_02028; GCA_000721105_03084; GCA_000721105_03619; GCA_000721105_03620; GCA_000721105_03621; GCA_000721105_03622; GCA_000721105_03828; GCA_000721105_03829; GCA_000721105_04724; GCA_000721105_04762; GCA_000721105_04763; GCA_000721105_04764; GCA_000721105_04765; GCA_000721105_05274; GCA_000721105_05275; GCA_000721105_05371; GCA_000721105_05396; GCA_000721105_05397; GCA_000721105_05398; GCA_000721105_05399; GCA_000721105_05400; GCA_000721105_05547; GCA_000721105_05548; GCA_000721105_05549; GCA_000721105_05550; GCA_000721105_05791; GCA_000721105_05827; GCA_000721105_05829; GCA_000721105_05830; GCA_000721105_05831; GCA_000721105_05832; GCA_000721105_06663; GCA_000721105_06664; GCA_000721105_06665; GCA_000721105_08453; GCA_000721105_08454; GCA_000721105_08455; GCA_000721105_08456; GCA_000721105_08457; GCA_000721105_08459; GCA_000721105_08460; GCA_000721105_08461; GCA_000721105_08462; GCA_000721105_08759 -> Mixed, incl. Siderophore metabolic process, and Acetyltransferase (GNAT) family
GCA_000721105_00051; GCA_000721105_00786; GCA_000721105_01848; GCA_000721105_02028; GCA_000721105_03084; GCA_000721105_03619; GCA_000721105_03620; GCA_000721105_03621; GCA_000721105_03622; GCA_000721105_03828; GCA_000721105_03829; GCA_000721105_04724; GCA_000721105_05791; GCA_000721105_05827; GCA_000721105_05829; GCA_000721105_05830; GCA_000721105_05831; GCA_000721105_05832; GCA_000721105_06663; GCA_000721105_06664; GCA_000721105_06665; GCA_000721105_08453; GCA_000721105_08454; GCA_000721105_08455; GCA_000721105_08456; GCA_000721105_08457; GCA_000721105_08459; GCA_000721105_08460; GCA_000721105_08461; GCA_000721105_08462; GCA_000721105_08759 -> Mixed, incl. Siderophore metabolic process, and Acetyltransferase (GNAT) family
GCA_000721105_00051; GCA_000721105_00786; GCA_000721105_02028; GCA_000721105_03619; GCA_000721105_03620; GCA_000721105_03621; GCA_000721105_03622; GCA_000721105_03828; GCA_000721105_03829; GCA_000721105_04724; GCA_000721105_05827; GCA_000721105_05829; GCA_000721105_05830; GCA_000721105_05831; GCA_000721105_05832; GCA_000721105_08453; GCA_000721105_08454; GCA_000721105_08455; GCA_000721105_08456; GCA_000721105_08457; GCA_000721105_08459; GCA_000721105_08460; GCA_000721105_08461; GCA_000721105_08462; GCA_000721105_08759 -> Mixed, incl. Siderophore metabolic process, and MgtC family
GCA_000721105_03619; GCA_000721105_03620; GCA_000721105_03621; GCA_000721105_03622; GCA_000721105_03828; GCA_000721105_03829; GCA_000721105_05827; GCA_000721105_05829; GCA_000721105_05830; GCA_000721105_05831; GCA_000721105_05832; GCA_000721105_08459; GCA_000721105_08460; GCA_000721105_08461; GCA_000721105_08462; GCA_000721105_08759 -> Mixed, incl. Siderophore metabolic process, and Penicillin amidase
GCA_000721105_03619; GCA_000721105_03620; GCA_000721105_03621; GCA_000721105_03622; GCA_000721105_03828; GCA_000721105_03829; GCA_000721105_08759 -> Biosynthesis of various secondary metabolites - part 3, and Beta-eliminating lyase
GCA_000721105_05827; GCA_000721105_05829; GCA_000721105_05830; GCA_000721105_05831; GCA_000721105_05832 -> IucA / IucC family, and Magnesium chelatase activity
GCA_000721105_00051; GCA_000721105_00786; GCA_000721105_04724; GCA_000721105_08453; GCA_000721105_08454; GCA_000721105_08455; GCA_000721105_08456; GCA_000721105_08457 -> Mixed, incl. MgtC family, and Protein of unknown function (DUF3533)
GCA_000721105_00791; GCA_000721105_01194; GCA_000721105_02930; GCA_000721105_03528; GCA_000721105_03798; GCA_000721105_04027; GCA_000721105_05345; GCA_000721105_06239; GCA_000721105_06474; GCA_000721105_06535; GCA_000721105_06794; GCA_000721105_07115; GCA_000721105_08193; GCA_000721105_08244; GCA_000721105_08402 -> Mixed, incl. Enoyl-CoA hydratase/isomerase, and NAD(P)H-binding
GCA_000721105_01848; GCA_000721105_03084; GCA_000721105_05791; GCA_000721105_06663; GCA_000721105_06664; GCA_000721105_06665 -> Mixed, incl. dephospho-CoA kinase activity, and PASTA domain
GCA_000721105_02930; GCA_000721105_03528; GCA_000721105_03798; GCA_000721105_04027; GCA_000721105_05345; GCA_000721105_06239; GCA_000721105_06474; GCA_000721105_06535; GCA_000721105_06794; GCA_000721105_07115 -> Mixed, incl. NAD(P)H-binding , and enoyl-CoA hydratase activity
GCA_000721105_00787; GCA_000721105_00788; GCA_000721105_05274; GCA_000721105_05275; GCA_000721105_05371; GCA_000721105_05396; GCA_000721105_05397; GCA_000721105_05398; GCA_000721105_05399; GCA_000721105_05400; GCA_000721105_05547; GCA_000721105_05548; GCA_000721105_05549; GCA_000721105_05550 -> Mostly uncharacterized, incl. Phosphopantothenate--cysteine ligase activity, and Queuosine metabolic process
GCA_000721105_05274; GCA_000721105_05275; GCA_000721105_05371; GCA_000721105_05547; GCA_000721105_05548; GCA_000721105_05549; GCA_000721105_05550 -> Mixed, incl. Phosphopantothenate--cysteine ligase activity, and Domain of unknown function (DUF4440)
GCA_000721105_03528; GCA_000721105_03798; GCA_000721105_04027; GCA_000721105_06535; GCA_000721105_07115 -> Mixed, incl. Superoxide dismutase activity, and Thiosulfate sulfurtransferase activity
GCA_000721105_05396; GCA_000721105_05397; GCA_000721105_05398; GCA_000721105_05399; GCA_000721105_05400 -> Queuosine metabolic process, and Prevention of phagosomal-lysosomal fusion
GCA_000721105_00322; GCA_000721105_00323; GCA_000721105_00324; GCA_000721105_00325; GCA_000721105_00326; GCA_000721105_00328; GCA_000721105_00329; GCA_000721105_00334; GCA_000721105_00335; GCA_000721105_00336; GCA_000721105_00340; GCA_000721105_00341; GCA_000721105_00342; GCA_000721105_00343; GCA_000721105_00967; GCA_000721105_00968; GCA_000721105_00993; GCA_000721105_00994; GCA_000721105_01017; GCA_000721105_01036; GCA_000721105_01037; GCA_000721105_01056; GCA_000721105_01080; GCA_000721105_03080; GCA_000721105_03081; GCA_000721105_03082; GCA_000721105_03756; GCA_000721105_03757; GCA_000721105_04733; GCA_000721105_04734; GCA_000721105_05006; GCA_000721105_06122; GCA_000721105_06123; GCA_000721105_06125; GCA_000721105_06126; GCA_000721105_06127; GCA_000721105_07698; GCA_000721105_07699; GCA_000721105_07800; GCA_000721105_07801; GCA_000721105_07802; GCA_000721105_08030; GCA_000721105_08600; GCA_000721105_08888; GCA_000721105_08889; GCA_000721105_08982; GCA_000721105_08983 -> Mostly uncharacterized, incl. Helix_turn_helix multiple antibiotic resistance protein, and EamA-like transporter family
GCA_000721105_00967; GCA_000721105_00968; GCA_000721105_00993; GCA_000721105_00994; GCA_000721105_01017; GCA_000721105_01036; GCA_000721105_01037; GCA_000721105_01056; GCA_000721105_01080; GCA_000721105_03080; GCA_000721105_03081; GCA_000721105_03082; GCA_000721105_03756; GCA_000721105_03757; GCA_000721105_04733; GCA_000721105_04734; GCA_000721105_05006; GCA_000721105_06122; GCA_000721105_06123; GCA_000721105_06125; GCA_000721105_06126; GCA_000721105_06127; GCA_000721105_07698; GCA_000721105_07699; GCA_000721105_07800; GCA_000721105_07801; GCA_000721105_07802; GCA_000721105_08030; GCA_000721105_08600; GCA_000721105_08888; GCA_000721105_08889; GCA_000721105_08982; GCA_000721105_08983 -> Mixed, incl. EamA-like transporter family, and Helix_turn_helix multiple antibiotic resistance protein
GCA_000721105_00967; GCA_000721105_00968; GCA_000721105_00993; GCA_000721105_00994; GCA_000721105_01017; GCA_000721105_01036; GCA_000721105_01037; GCA_000721105_01056; GCA_000721105_01080; GCA_000721105_03080; GCA_000721105_03081; GCA_000721105_03082; GCA_000721105_03756; GCA_000721105_03757; GCA_000721105_04733; GCA_000721105_04734; GCA_000721105_07698; GCA_000721105_07699; GCA_000721105_07800; GCA_000721105_07801; GCA_000721105_07802; GCA_000721105_08888; GCA_000721105_08889; GCA_000721105_08982; GCA_000721105_08983 -> Mixed, incl. Helix_turn_helix multiple antibiotic resistance protein, and EamA-like transporter family
